Organism: Frigoriglobus tundricola PL17, genome GCF_013128195.2 (Planctomycetota); 1 of 1 orthologous groups of one pathway present.

- Eda, 2-keto-3-deoxy-6-phosphogluconate aldolase (COG0800; EC 4.1.2.14): FTUN_RS21925 (WP_171472716.1, 215 aa)

Pathway or system: Entner-Doudoroff pathway.
